Organism: Aquipluma nitroreducens. Proteins placed by automatic annotation (unreviewed entries).

Member: aldose 1-epimerase (EC 5.1.3.3). Genes: AQPE_1020 (A0A5K7S5Q8), AQPE_1945 (A0A5K7S8A0), AQPE_4147 (A0A5K7SEF9)
  alpha-D-glucose = beta-D-glucose [RHEA:10264]

Pathway: hexose metabolism (carbohydrate metabolism) in Aquipluma nitroreducens.
